Glycogen biosynthesis in Ameyamaea chiangmaiensis

Class: Glycan biosynthesis. Proteins placed by automatic annotation (unreviewed entries).

Member: starch synthase (EC 2.4.1.21). Genes: glgA (HUK82_07510, A0A850PCN4)
  [(1->4)-alpha-D-glucosyl](n) + ADP-alpha-D-glucose = [(1->4)-alpha-D-glucosyl](n+1) + ADP + H(+) [RHEA:18189]
Other members. Genes: glgB (HUK82_07505, A0A850P924)
